L-tryptophan biosynthesis in Pelagomonas calceolata

Class: Amino-acid biosynthesis. Proteins placed by automatic annotation (unreviewed entries).

Sub-pathway: L-tryptophan from chorismate
Step 4 of 5: indole-3-glycerol-phosphate synthase (EC 4.1.1.48). Genes: PECAL_6P05070 (A0A8J2SRW7)
  1-(2-carboxyphenylamino)-1-deoxy-D-ribulose 5-phosphate + H(+) = (1S,2R)-1-C-(indol-3-yl)glycerol 3-phosphate + CO2 + H2O [RHEA:23476]
Step 4 of 5: indole-3-glycerol-phosphate synthase (EC 4.1.1.48); phosphoribosylanthranilate isomerase (EC 5.3.1.24). Genes: PECAL_4P06120 (A0A7S4A497)
  1-(2-carboxyphenylamino)-1-deoxy-D-ribulose 5-phosphate + H(+) = (1S,2R)-1-C-(indol-3-yl)glycerol 3-phosphate + CO2 + H2O [RHEA:23476]
  N-(5-phospho-beta-D-ribosyl)anthranilate = 1-(2-carboxyphenylamino)-1-deoxy-D-ribulose 5-phosphate [RHEA:21540]
Step 5 of 5: tryptophan synthase (EC 4.2.1.20). Genes: PECAL_2P05630 (A0A8J2S8F1), PECAL_1P18000 (A0A8J2S8L1)
  (1S,2R)-1-C-(indol-3-yl)glycerol 3-phosphate + L-serine = D-glyceraldehyde 3-phosphate + L-tryptophan + H2O [RHEA:10532]
